DTTP biosynthesis in Vibrio marinisediminis

Class: Pyrimidine metabolism. Proteins placed by automatic annotation (unreviewed entries).

Member: thymidylate synthase (EC 2.1.1.45). Genes: thyA (H2O73_16370, A0A7W2FTJ2)
  dUMP + (6R)-5,10-methylene-5,6,7,8-tetrahydrofolate = 7,8-dihydrofolate + dTMP [RHEA:12104]
